# Butanoate metabolism - Alloacidobacterium dinghuense
KEGG pathway adin00650
Organism: Alloacidobacterium dinghuense (Prokaryotes > Bacteria > Acidobacteriota > Alloacidobacterium)
The steps and any description are KEGG's general ones. This genome's genes are matched to them by orthology.
Class: Metabolism > Carbohydrate metabolism

GABA (gamma-Aminobutyrate) shunt (module M00027, complete in this genome):
1) L-Glutamate => 4-Aminobutanoate. L-Glutamate <=> 4-Aminobutanoate + CO2 (R00261, EC 4.1.1.15). Catalysed by glutamate decarboxylase: H7849_18550.
2) 4-Aminobutanoate <=> Succinate semialdehyde. 4-Aminobutanoate + 2-Oxoglutarate <=> Succinate semialdehyde + L-Glutamate (R01648, EC 2.6.1.19). Catalysed by 4-aminobutyrate aminotransferase: H7849_25840.
3) Succinate semialdehyde => Succinate. Succinate semialdehyde + NAD+ + H2O <=> Succinate + NADH + H+ (R00713, EC 1.2.1.16). Catalysed by succinate-semialdehyde dehydrogenase / glutarate-semialdehyde dehydrogenase: H7849_21945. Alternatively: Succinate semialdehyde + NADP+ + H2O <=> Succinate + NADPH + H+ (R00714, EC 1.2.1.16, 1.2.1.79). Catalysed by succinate-semialdehyde dehydrogenase / glutarate-semialdehyde dehydrogenase: H7849_21945.

Further reactions:
- Acetyl-CoA <=> Acetoacetyl-CoA. 2 Acetyl-CoA <=> CoA + Acetoacetyl-CoA (R00238, EC 2.3.1.9). Catalysed by acetyl-CoA C-acetyltransferase: H7849_00010.
- (S)-3-Hydroxy-3-methylglutaryl-CoA => Acetoacetate + Acetyl-CoA. (S)-3-Hydroxy-3-methylglutaryl-CoA <=> Acetyl-CoA + Acetoacetate (R01360, EC 4.1.3.4). Catalysed by hydroxymethylglutaryl-CoA lyase: H7849_05120.
- Acetoacetate <=> Acetoacetyl-CoA. Succinyl-CoA + Acetoacetate <=> Succinate + Acetoacetyl-CoA (R00410, EC 2.8.3.5). Catalysed by 3-oxoacid CoA-transferase subunit A: H7849_06610; 3-oxoacid CoA-transferase subunit B: H7849_06620.
- Succinate <=> Fumarate. Quinone + Succinate <=> Hydroquinone + Fumarate (R02164, EC 1.3.5.1). Catalysed by succinate dehydrogenase flavoprotein subunit: H7849_06140, H7849_09310; succinate dehydrogenase iron-sulfur subunit: H7849_06135, H7849_09315; succinate dehydrogenase cytochrome b subunit: H7849_09305.
- Pyruvate => (S)-2-Acetolactate. (S)-2-Acetolactate + CO2 <=> 2 Pyruvate (R00226, EC 2.2.1.6). Catalysed by acetolactate synthase I/II/III large subunit: ilvB (H7849_00850); acetolactate synthase I/III small subunit: ilvN (H7849_00845).
- Pyruvate => Acetyl-CoA. 2 Reduced ferredoxin + Acetyl-CoA + CO2 + 2 H+ <=> 2 Oxidized ferredoxin + Pyruvate + CoA (R01196, EC 1.2.7.11). Catalysed by 2-oxoglutarate/2-oxoacid ferredoxin oxidoreductase subunit alpha: H7849_12090; 2-oxoglutarate/2-oxoacid ferredoxin oxidoreductase subunit beta: H7849_12085.
- Crotonoyl-CoA <=> (S)-3-Hydroxybutanoyl-CoA. (S)-3-Hydroxybutanoyl-CoA <=> Crotonoyl-CoA + H2O (R03026, EC 4.2.1.150). Catalysed by short-chain-enoyl-CoA hydratase: H7849_18325.
- (S)-3-Hydroxybutanoyl-CoA <=> Acetoacetyl-CoA. (S)-3-Hydroxybutanoyl-CoA + NAD+ <=> Acetoacetyl-CoA + NADH + H+ (R01975, EC 1.1.1.35). Catalysed by 3-hydroxyacyl-CoA dehydrogenase: H7849_10965.
- (S)-3-Hydroxybutanoyl-CoA <=> Acetoacetyl-CoA. (S)-3-Hydroxybutanoyl-CoA + NADP+ <=> Acetoacetyl-CoA + NADPH + H+ (R01976, EC 1.1.1.157). Catalysed by 3-hydroxybutyryl-CoA dehydrogenase: H7849_24735.

Modules complete in this genome:
- GABA (gamma-Aminobutyrate) shunt (M00027)
